Target: Klhl13
Organism: Rattus norvegicus (translated from human by orthology)
Evidence: text mining, prediction, high-throughput screens or automatic expansion of pathway diagrams; not curated as such by hand
Identifier: F1LM44

Text-mined or predicted regulation:
Transcription factors without a cited paper, each regulates transcription of Klhl13: A0A8I5ZMQ8, Egr1, Foxa1, Gata3, Tfap2c [PAZAR, DoRothEA confidence D]; Zzz3 [ReMap, DoRothEA confidence D]